# Secondary metabolism > phenolics > p-coumaroyl-CoA biosynthesis > phenylalanine ammonia lyase activity

Organism: Chenopodium quinoa
Source: MapMan bin assignment (PLAZA 5.0)

Secondary metabolism > phenolics > p-coumaroyl-CoA biosynthesis > phenylalanine ammonia lyase activity > phenylalanine ammonia lyase (PAL) (2):
- LOC110697690 (phenylalanine ammonia-lyase-like)
- LOC110724960 (phenylalanine ammonia-lyase-like)

Secondary metabolism > phenolics > p-coumaroyl-CoA biosynthesis > phenylalanine ammonia lyase activity > substrate adaptor of regulatory SCF ubiquitin ligase (KFB-PAL) (4):
- AUR62002506
- LOC110698742 (F-box/kelch-repeat protein At1g80440-like)
- LOC110703106 (F-box/kelch-repeat protein At1g80440-like)
- LOC110738635 (F-box/kelch-repeat protein SKIP20-like)

Secondary metabolism > phenolics > p-coumaroyl-CoA biosynthesis > phenylalanine ammonia lyase activity > substrate adaptor of regulatory SCF ubiquitin ligase (SAGL1) (4):
- AUR62011112
- AUR62019190
- LOC110729160 (F-box/kelch-repeat protein At1g55270-like)
- LOC110736105 (F-box/kelch-repeat protein At1g55270-like)

Identifier: 9.2.1.1
Parent bin: Secondary metabolism > phenolics > p-coumaroyl-CoA biosynthesis
Child terms with annotated genes: Secondary metabolism > phenolics > p-coumaroyl-CoA biosynthesis > phenylalanine ammonia lyase activity > phenylalanine ammonia lyase (PAL) (2); Secondary metabolism > phenolics > p-coumaroyl-CoA biosynthesis > phenylalanine ammonia lyase activity > substrate adaptor of regulatory SCF ubiquitin ligase (KFB-PAL) (4); Secondary metabolism > phenolics > p-coumaroyl-CoA biosynthesis > phenylalanine ammonia lyase activity > substrate adaptor of regulatory SCF ubiquitin ligase (SAGL1) (4)
